Path2Models BMID000000140399: Steroid hormone biosynthesis
Organism: Toxoplasma gondii ME49
4 reactions and 1 gene.
The model assigns no subsystems; reactions are grouped by the KEGG pathway of their KEGG reaction, so a group may be only a fragment of its pathway. Arrows are two-way because the pipeline did not curate directions.

- H(+) + NADH(2-) + estrone <=> 17beta-estradiol + NAD(+) in the intracellular. Estradiol-17beta:NAD+ 17-oxidoreductase (EC 1.1.1.51, 1.1.1.62), encoded by TGME49_071890. KEGG R02352.
- H(+) + estrone + NADPH <=> 17beta-estradiol + NADP(+) in the intracellular. Estradiol-17beta:NADP+ 17-oxidoreductase (EC 1.1.1.51, 1.1.1.62), encoded by TGME49_071890. KEGG R02353.
- H(+) + 16alpha-hydroxyestrone + NADPH <=> estriol + NADP(+) in the intracellular. Estriol:NADP+ 17-oxidoreductase (EC 1.1.1.62), encoded by TGME49_071890. KEGG R04682.
- H(+) + NADH(2-) + 16alpha-hydroxyestrone <=> estriol + NAD(+) in the intracellular. Estriol:NAD+ 17-oxidoreductase (EC 1.1.1.62), encoded by TGME49_071890. KEGG R04681.